# Inositol phosphate metabolism - Tsukamurella tyrosinosolvens
KEGG pathway tsm00562
Organism: Tsukamurella tyrosinosolvens (Prokaryotes > Bacteria > Actinomycetota > Tsukamurella)
The steps and any description are KEGG's general ones. This genome's genes are matched to them by orthology.
Class: Metabolism > Carbohydrate metabolism

## Reactions
1D-myo-Inositol 3-phosphate => myo-Inositol. 1D-myo-Inositol 3-phosphate + H2O <=> myo-Inositol + Orthophosphate (R01187, EC 3.1.3.25). Catalysed by myo-inositol-1(or 4)-monophosphatase: ASU32_10095, ASU32_11080.
1-Phosphatidyl-D-myo-inositol => Inositol 1-phosphate. 1-Phosphatidyl-D-myo-inositol + H2O <=> Inositol 1-phosphate + 1,2-Diacyl-sn-glycerol (R03332, EC 3.1.4.3). Catalysed by phospholipase C: ASU32_13450.
Inositol 1-phosphate => myo-Inositol. Inositol 1-phosphate + H2O <=> myo-Inositol + Orthophosphate (R01185, EC 3.1.3.25). Catalysed by myo-inositol-1(or 4)-monophosphatase: ASU32_10095, ASU32_11080.
myo-Inositol <=> 2,4,6/3,5-Pentahydroxycyclohexanone. myo-Inositol + NAD+ <=> 2,4,6/3,5-Pentahydroxycyclohexanone + NADH + H+ (R01183, EC 1.1.1.18). Catalysed by myo-inositol 2-dehydrogenase / D-chiro-inositol 1-dehydrogenase: ASU32_15955, ASU32_16020.
2,4,6/3,5-Pentahydroxycyclohexanone <=> 3D-3,5/4-Trihydroxycyclohexane-1,2-dione. 2,4,6/3,5-Pentahydroxycyclohexanone <=> 3D-3,5/4-Trihydroxycyclohexane-1,2-dione + H2O (R02782, EC 4.2.1.44). Catalysed by inosose dehydratase: ASU32_15960.
3D-3,5/4-Trihydroxycyclohexane-1,2-dione => 5-Deoxy-D-glucuronate. 3D-3,5/4-Trihydroxycyclohexane-1,2-dione + H2O <=> 5-Deoxy-D-glucuronate (R08603, EC 3.7.1.22). Catalysed by 3D-(3,5/4)-trihydroxycyclohexane-1,2-dione acylhydrolase (decyclizing): ASU32_15965.
5-Deoxy-D-glucuronate <=> 2-Deoxy-5-keto-D-gluconic acid (R08503, EC 5.3.1.30). Catalysed by 5-deoxy-glucuronate isomerase: ASU32_15970.
2-Deoxy-5-keto-D-gluconic acid => 2-Deoxy-5-keto-D-gluconic acid 6-phosphate. 2-Deoxy-5-keto-D-gluconic acid + ATP <=> 2-Deoxy-5-keto-D-gluconic acid 6-phosphate + ADP (R05661, EC 2.7.1.92). Catalysed by 5-dehydro-2-deoxygluconokinase: ASU32_15985.
3-Oxopropanoate => Acetyl-CoA. 3-Oxopropanoate + CoA + NAD+ <=> Acetyl-CoA + CO2 + NADH + H+ (R00705, EC 1.2.1.18, 1.2.1.27). Catalysed by malonate-semialdehyde dehydrogenase (acetylating) / methylmalonate-semialdehyde dehydrogenase: ASU32_06315, ASU32_15975.
3-Oxopropanoate => Acetyl-CoA. 3-Oxopropanoate + CoA + NADP+ <=> Acetyl-CoA + CO2 + NADPH + H+ (R00706, EC 1.2.1.18). Catalysed by malonate-semialdehyde dehydrogenase (acetylating) / methylmalonate-semialdehyde dehydrogenase: ASU32_06315, ASU32_15975.
Glycerone phosphate => D-Glyceraldehyde 3-phosphate. D-Glyceraldehyde 3-phosphate <=> Glycerone phosphate (R01015, EC 5.3.1.1). Catalysed by triosephosphate isomerase (TIM): ASU32_14000.
1D-myo-Inositol 3-phosphate => 1-Phosphatidyl-1D-myo-inositol 3-phosphate. 1D-myo-Inositol 3-phosphate + CDP-diacylglycerol <=> 1-Phosphatidyl-1D-myo-inositol 3-phosphate + CMP (R13328, EC 2.7.8.-). Catalysed by phosphatidylinositol phosphate synthase: ASU32_10400.
myo-Inositol 4-phosphate => myo-Inositol. myo-Inositol 4-phosphate + H2O <=> myo-Inositol + Orthophosphate (R01186, EC 3.1.3.25). Catalysed by myo-inositol-1(or 4)-monophosphatase: ASU32_10095, ASU32_11080.
D-Glucose 6-phosphate <=> 1D-myo-Inositol 3-phosphate (R07324, EC 5.5.1.4). Catalysed by myo-inositol-1-phosphate synthase: ASU32_23770.
1D-chiro-Inositol <=> 1-Keto-D-chiro-inositol. 1D-chiro-Inositol + NAD+ <=> 1-Keto-D-chiro-inositol + NADH + H+ (R09951, EC 1.1.1.369). Catalysed by myo-inositol 2-dehydrogenase / D-chiro-inositol 1-dehydrogenase: ASU32_15955, ASU32_16020.
